Tetrahydrofolylpolyglutamate biosynthesis in Dentipellis fragilis

Class: Cofactor biosynthesis. Proteins placed by automatic annotation (unreviewed entries).

Member: tetrahydrofolate synthase (EC 6.3.2.17). Genes: EVG20_g3845 (A0A4Y9Z119)
  (6S)-5,6,7,8-tetrahydrofolyl-(gamma-L-Glu)(n) + L-glutamate + ATP = (6S)-5,6,7,8-tetrahydrofolyl-(gamma-L-Glu)(n+1) + ADP + phosphate + H(+) [RHEA:10580]
Other members. Genes: EVG20_g174 (A0A4Y9ZDI5)
